1,2-propanediol degradation in Aquamicrobium aerolatum DSM 21857

Class: Polyol metabolism. Proteins placed by automatic annotation (unreviewed entries).

Member: acetate kinase (EC 2.7.2.1). Genes: ackA (SAMN03080618_03265, A0A1I3S6P5)
  acetate + ATP = acetyl phosphate + ADP [RHEA:11352]
